A KEGG organism pathway
Organism: Streptomyces niveus (Prokaryotes > Bacteria > Actinomycetota > Streptomyces)
Derived from the reference map by orthology, which does not show that the pathway is active here.

## Genes
  BBN63_20305: 5-formyltetrahydrofolate cyclo-ligase [K01934; EC 6.3.3.2]
  BBN63_09400: serine hydroxymethyltransferase [K00600; EC 2.1.2.1]
  BBN63_15275: thymidylate synthase [K00560; EC 2.1.1.45]
  BBN63_15430: methyltransferase [K00560; EC 2.1.1.45]
  BBN63_25605: thymidylate synthase [K00560; EC 2.1.1.45]
  BBN63_06960: homocysteine S-methyltransferase [K00547; EC 2.1.1.10]
  BBN63_28280: methionine synthase [K00548; EC 2.1.1.13]

Name of this pathway: Folate transport and metabolism - Streptomyces niveus
KEGG pathway snw04981
Class: Organismal Systems > Digestive system
